Organism: Sinorhizobium terangae. Proteins placed by automatic annotation (unreviewed entries).

Member: D-alanine--D-alanine ligase (EC 6.3.2.4). Genes: ddl (GHK62_05705, A0A6N7LAF6), ddl (GHK62_12570, A0A6N7LE78)
  2 D-alanine + ATP = D-alanyl-D-alanine + ADP + phosphate + H(+) [RHEA:11224]
Member: UDP-N-acetylmuramate dehydrogenase (EC 1.3.1.98). Genes: murB (GHK62_05715, A0A6N7L975)
  UDP-N-acetyl-alpha-D-muramate + NADP(+) = UDP-N-acetyl-3-O-(1-carboxyvinyl)-alpha-D-glucosamine + NADPH + H(+) [RHEA:12248]
Member: glutamate racemase (EC 5.1.1.3). Genes: murI (GHK62_20305, A0A6N7LII1)
  L-glutamate = D-glutamate [RHEA:12813]
Member: UDP-N-acetylmuramoyl-L-alanine--D-glutamate ligase (EC 6.3.2.9). Genes: murD (GHK62_05735, A0A6N7L9J5)
  UDP-N-acetyl-alpha-D-muramoyl-L-alanine + D-glutamate + ATP = UDP-N-acetyl-alpha-D-muramoyl-L-alanyl-D-glutamate + ADP + phosphate + H(+) [RHEA:16429]
Member: UDP-N-acetylglucosamine 1-carboxyvinyltransferase (EC 2.5.1.7). Genes: murA (GHK62_09810, A0A6N7LCT5)
  phosphoenolpyruvate + UDP-N-acetyl-alpha-D-glucosamine = UDP-N-acetyl-3-O-(1-carboxyvinyl)-alpha-D-glucosamine + phosphate [RHEA:18681]
Member: UDP-N-acetylmuramate--L-alanine ligase (EC 6.3.2.8). Genes: murC (GHK62_05720, A0A6N7L8V6)
  UDP-N-acetyl-alpha-D-muramate + L-alanine + ATP = UDP-N-acetyl-alpha-D-muramoyl-L-alanine + ADP + phosphate + H(+) [RHEA:23372]
Member: UDP-N-acetylmuramoyl-L-alanyl-D-glutamate--2,6-diaminopimelate ligase (EC 6.3.2.13). Genes: murE (GHK62_05750, A0A6N7LAQ8)
  UDP-N-acetyl-alpha-D-muramoyl-L-alanyl-D-glutamate + meso-2,6-diaminopimelate + ATP = UDP-N-acetyl-alpha-D-muramoyl-L-alanyl-gamma-D-glutamyl-meso-2,6-diaminopimelate + ADP + phosphate + H(+) [RHEA:23676]
Member: peptidoglycan glycosyltransferase (EC 2.4.99.28). Genes: GHK62_01755 (A0A6N7L8E6), mtgA (GHK62_02815, A0A6N7L9U8), GHK62_15430 (A0A6N7LE24), pbpC (GHK62_12825, A0A6N7LEH9), GHK62_21720 (A0A6N7LJ11), GHK62_27445 (A0A6N7LL08)
  [GlcNAc-(1->4)-Mur2Ac(oyl-L-Ala-gamma-D-Glu-L-Lys-D-Ala-D-Ala)](n)-di-trans,octa-cis-undecaprenyl diphosphate + beta-D-GlcNAc-(1->4)-Mur2Ac(oyl-L-Ala-gamma-D-Glu-L-Lys-D-Ala-D-Ala)-di-trans,octa-cis-undecaprenyl diphosphate = [GlcNAc-(1->4)-Mur2Ac(oyl-L-Ala-gamma-D-Glu-L-Lys-D-Ala-D-Ala)](n+1)-di-trans,octa-cis-undecaprenyl diphosphate + di-trans,octa-cis-undecaprenyl diphosphate + H(+) [RHEA:23708]
Member: UDP-N-acetylmuramoyl-tripeptide--D-alanyl-D-alanine ligase (EC 6.3.2.10). Genes: murF (GHK62_05745, A0A6N7LAM2)
  D-alanyl-D-alanine + UDP-N-acetyl-alpha-D-muramoyl-L-alanyl-gamma-D-glutamyl-meso-2,6-diaminopimelate + ATP = UDP-N-acetyl-alpha-D-muramoyl-L-alanyl-gamma-D-glutamyl-meso-2,6-diaminopimeloyl-D-alanyl-D-alanine + ADP + phosphate + H(+) [RHEA:28374]
Member: phospho-N-acetylmuramoyl-pentapeptide-transferase (EC 2.7.8.13). Genes: mraY (GHK62_05740, A0A6N7L8T2)
  UDP-N-acetyl-alpha-D-muramoyl-L-alanyl-gamma-D-glutamyl-meso-2,6-diaminopimeloyl-D-alanyl-D-alanine + di-trans,octa-cis-undecaprenyl phosphate = di-trans,octa-cis-undecaprenyl diphospho-N-acetyl-alpha-D-muramoyl-L-alanyl-D-glutamyl-meso-2,6-diaminopimeloyl-D-alanyl-D-alanine + UMP [RHEA:28386]
Member: undecaprenyldiphospho-muramoylpentapeptide beta-N-acetylglucosaminyltransferase (EC 2.4.1.227). Genes: murG (GHK62_05725, A0A6N7LC51)
  di-trans,octa-cis-undecaprenyl diphospho-N-acetyl-alpha-D-muramoyl-L-alanyl-D-glutamyl-meso-2,6-diaminopimeloyl-D-alanyl-D-alanine + UDP-N-acetyl-alpha-D-glucosamine = di-trans,octa-cis-undecaprenyl diphospho-[N-acetyl-alpha-D-glucosaminyl-(1->4)]-N-acetyl-alpha-D-muramoyl-L-alanyl-D-glutamyl-meso-2,6-diaminopimeloyl-D-alanyl-D-alanine + UDP + H(+) [RHEA:31227]
Other members. Genes: GHK62_00285 (A0A6N7L5U7), GHK62_03130 (A0A6N7L869), GHK62_01535 (A0A6N7L949), GHK62_08945 (A0A6N7LAL0), GHK62_08950 (A0A6N7LAV9), GHK62_04790 (A0A6N7LB13), murJ (GHK62_10805, A0A6N7LBL9), GHK62_19865 (A0A6N7LGB2), GHK62_19970 (A0A6N7LGQ2), GHK62_24070 (A0A6N7LIL4), GHK62_18225 (A0A6N7LIQ3), GHK62_23055 (A0A6N7LIR9), GHK62_19405 (A0A6N7LJC3), GHK62_27730 (A0A6N7LKJ1), GHK62_24805 (A0A6N7LKS7), GHK62_23915 (A0A6N7LLT0), GHK62_30680 (A0A6N7LM45), GHK62_31705 (A0A6N7LPV7), GHK62_30845 (A0A6N7LRU6)

Pathway: peptidoglycan biosynthesis (cell wall biogenesis) in Sinorhizobium terangae.
